Riboflavin biosynthesis in Caenibius tardaugens NBRC 16725

Class: Cofactor biosynthesis. Proteins placed by automatic annotation (unreviewed entries).

Sub-pathway: 2-hydroxy-3-oxobutyl phosphate from D-ribulose 5-phosphate
Step 1 of 1: 3,4-dihydroxy-2-butanone-4-phosphate synthase (EC 4.1.99.12). Genes: ribB (NT2_06_02780, U3A530)
  D-ribulose 5-phosphate = (2S)-2-hydroxy-3-oxobutyl phosphate + formate + H(+) [RHEA:18457]

Sub-pathway: 5-amino-6-(D-ribitylamino)uracil from GTP
Step 1 of 4: GTP cyclohydrolase II (EC 3.5.4.25). Genes: ribA (NT2_04_01240, U3A1T5)
  GTP + 4 H2O = 2,5-diamino-6-hydroxy-4-(5-phosphoribosylamino)-pyrimidine + formate + 2 phosphate + 3 H(+) [RHEA:23704]
Step 2 of 4: diaminohydroxyphosphoribosylaminopyrimidine deaminase (EC 3.5.4.26); 5-amino-6-(5-phosphoribosylamino)uracil reductase (EC 1.1.1.193). Genes: ribD (NT2_04_04720, U2ZUK3)
  2,5-diamino-6-hydroxy-4-(5-phosphoribosylamino)-pyrimidine + H2O + H(+) = 5-amino-6-(5-phospho-D-ribosylamino)uracil + NH4(+) [RHEA:21868]
  5-amino-6-(5-phospho-D-ribitylamino)uracil + NADP(+) = 5-amino-6-(5-phospho-D-ribosylamino)uracil + NADPH + H(+) [RHEA:17845]

Sub-pathway: riboflavin from 2-hydroxy-3-oxobutyl phosphate and 5-amino-6-(D-ribitylamino)uracil
Step 1 of 2: 6,7-dimethyl-8-ribityllumazine synthase (EC 2.5.1.78). Genes: ribH (NT2_06_02790, U2ZWV9)
  (2S)-2-hydroxy-3-oxobutyl phosphate + 5-amino-6-(D-ribitylamino)uracil = 6,7-dimethyl-8-(1-D-ribityl)lumazine + phosphate + 2 H2O + H(+) [RHEA:26152]
